Pentose and glucuronate interconversions in Fusobacterium ulcerans 12 1B
Subsystem of AGORA2 Fusobacterium ulcerans 12 1B, a genome-scale metabolic model of Fusobacterium ulcerans 12 1B, version 2.01. It holds 15 reactions and 27 genes.

- D-ribulose 5-phosphate(2-) <=> D-Arabinose 5-phosphate in the cytosol. arabinose-5-phosphate isomerase (EC 5.3.1.13), encoded by HMPREF0402_RS11830. MetaNetX MNXR300.
- D-Arabinose + ATP <=> ADP + D-Arabinose 5-phosphate + H+ in the cytosol. ATP:D-arabinose 5-phosphotransferase, encoded by HMPREF0402_RS13345. MetaNetX MNXR8073.
- L-arabinitol + NADP+ <=> L-arabinose + H+ + NADPH in the cytosol. L-arabinitol:NADP oxidoreductase (EC 1.1.1.21), encoded by HMPREF0402_RS05130. MetaNetX MNXR757.
- L-arabinose <=> L-Ribulose in the cytosol. L-arabinose isomerase (EC 5.3.1.4), encoded by HMPREF0402_RS02585 or C4N20_RS01735 [WP_005981501.1]. MetaNetX MNXR5440.
- 2-Dehydro-3-deoxy-D-gluconate + ATP => 2-Dehydro-3-deoxy-D-gluconate 6-phosphate + ADP + H+ in the cytosol. 2-dehydro-3-deoxygluconokinase (EC 2.7.1.178, 2.7.1.45), encoded by HMPREF0402_RS10090.
- 2-Dehydro-3-deoxy-D-gluconate + NAD+ <=> 2,5-Diketo-3-deoxy-D-gluconate + H+ + NADH in the cytosol. 2-deoxy-D-gluconate 3-dehydrogenase, encoded by WP_016361838.1 or HMPREF0402_RS10060.
- 2-Deoxy-D-gluconate + NAD+ <=> 3-Dehydro-2-deoxy-D-gluconate + H+ + NADH in the cytosol. 2-deoxy-D-gluconate 3-dehydrogenase, encoded by WP_016361838.1 or HMPREF0402_RS10060.
- gamma-D-Galactonolactone + H2O <=> D-Galactonate + H+ in the cytosol. D-Galactono-1,4-lactone hydroxyacylhydrolase, encoded by WP_008699065.1.
- ATP + D-Galacturonate <=> ADP + D-Galacturonate 1-phosphate in the cytosol. ATP:D-galacturonate 1-phosphotransferase, encoded by C4N20_RS16160 [WP_005980224.1] or HMPREF0402_RS04870.
- H+ + (R)-lactaldehyde + NADH <=> (R)-propane-1,2-diol + NAD+ in the cytosol. lacaldehyde reductase (R-propane-1,2-diol forming) (EC 1.1.1.77), encoded by WP_008699088.1 or HMPREF0402_RS14265 or WP_008698467.1. MetaNetX MNXR30684.
- L-Ribulose 5-phosphate <=> L-Xylulose 5-phosphate in the cytosol. L-ribulose-5-phosphate 3-epimerase (EC 5.1.3.22, 5.-.-.-), encoded by 457404.5.2218_38.peg. MetaNetX MNXR5347.
- Undecaprenyl phosphate + UDP-D-galactose(2-) <=> alpha-D-Galactosyl-diphosphoundecaprenol + UMP in the cytosol. UDP galactose:undecaprenyl-phosphate galactose phosphotransferase, encoded by HMPREF0402_RS03325 or HMPREF0402_RS09840.
- UDP-L-arabinose <=> UDP-alpha-D-xylose(2-) in the cytosol. UDP-L-arabinose 4-epimerase, encoded by WP_008696488.1.
- H2O + 2 NAD+ + UDPglucose <=> 3 H+ + 2 NADH + UDP-D-glucuronate in the cytosol. UDPglucoseNAD+ oxidoreductase (EC 1.1.1.22), encoded by HMPREF0402_RS10360 or WP_008697586.1 or HMPREF0402_RS02075 or HMPREF0402_RS10145 or WP_008697748.1 or WP_008696258.1 or HMPREF0402_RS09855. MetaNetX MNXR70030.
- aldehydo-D-xylose <=> D-xylulose in the cytosol. xylose isomerase (EC 5.3.1.5), encoded by HMPREF0402_RS14635 or WP_008699010.1. MetaNetX MNXR93714.